# External stimuli response > light > red/far red light > PHY-A translocation regulator (FHY1/FHL)

Organism: Cenchrus purpureus
Source: MapMan bin assignment (PLAZA 5.0)

Genes assigned to this bin (1):
- GWHGAORA055434

Identifier: 26.1.1.2
Parent bin: External stimuli response > light > red/far red light
